Lysine biosynthesis VI

Organism: Oryza brachyantha
Source: Plant Reactome R-OBR-1119419; GO: obsolete L-lysine biosynthetic process via diaminopimelate (GO:0009089)

Inferred computationally, by protein orthology, from the curated rice pathway; names of forms and residue numbers follow that pathway's proteins.

Part of: Amino acid biosynthesis

Steps (the source gives no order; links and order are inferred where one step's product is used by another):

1. aspartate kinase plastidic
Equation: L-Asp + ATP → 4-Phospho-L-aspartate + ADP
Compartment: plastid stroma
Catalyst: aspartate kinase, aspartate kinase activity (EC 2.7.2.4)
Where:
  L-Asp = L-aspartate(1-)
  4-Phospho-L-aspartate = 4-phospho-L-aspartic acid
  aspartate kinase = any of OB03G48000, LOC102716143, OB01G51590, LOC102715505, OB09G12600
Followed by: step 2

2. aspartate-semialdehyde dehydrogenase plastidic
Equation: 4-Phospho-L-aspartate + NADPH + H+ → L-Aspartate 4-semialdehyde + NADP+ + Pi
Compartment: plastid stroma
Catalyst: OB03G41970, aspartate-semialdehyde dehydrogenase (NADP+) activity (EC 1.2.1.11)
Where:
  L-Aspartate 4-semialdehyde = L-aspartic 4-semialdehyde
Follows, from another pathway: aspartate kinase (in Homoserine biosynthesis)
Followed by: step 3

3. dihydrodipicolinate synthase plastidic
Equation: L-Aspartate 4-semialdehyde + PYR → 2,3-Dihydrodipicolinate + 2 H2O
Compartment: plastid stroma
Catalyst: dihydrodipicolinate synthase, amine-lyase activity (EC 4.3.3)
Where:
  PYR = pyruvate
  2,3-Dihydrodipicolinate = (S)-2,3-dihydrodipicolinic acid
  dihydrodipicolinate synthase = any of OB04G14290, OB04G29420
Followed by: step 4

4. dihydrodipicolinate reductase plastidic
Equation: 2,3-Dihydrodipicolinate + H+ + NAD(P)H → L-2,3,4,5-Tetrahydrodipicolinate + NAD(P)+
Compartment: plastid stroma
Catalyst: dihydrodipicolinate reductase, 4-hydroxy-tetrahydrodipicolinate reductase activity (EC 1.17.1.8)
Where:
  NAD(P)H = any of NADH, NADPH
  L-2,3,4,5-Tetrahydrodipicolinate = (S)-2,3,4,5-tetrahydrodipicolinate(2-)
  NAD(P)+ = any of NAD+, NADP+
  dihydrodipicolinate reductase = any of LOC102722085, LOC102713054, LOC102703015
Follows, from another pathway: dihydrodipicolinate synthase (in Lysine biosynthesis I)
Followed by: step 5

5. diaminopimelate aminotransferase plastidic
Equation: L-2,3,4,5-Tetrahydrodipicolinate + L-Glu + H2O → LL-2,6-Diaminopimelate + 2OG
Compartment: plastid stroma
Catalyst: diaminopimelate aminotransferase, transaminase activity (EC 2.6.1)
Where:
  L-Glu = L-glutamate(1-)
  LL-2,6-Diaminopimelate = LL-2,6-diaminopimelic acid
  2OG = 2-oxoglutarate(2-)
  diaminopimelate aminotransferase = any of LOC102700875, LOC102716485
Follows, from another pathway: dihydrodipicolinate reductase (in Lysine biosynthesis I)

6. diaminopimelate decarboxylase plastidic
Equation: H+ + meso-diaminopimelate → CO2 + L-Lys
Compartment: plastid stroma
Catalyst: OB02G23320, diaminopimelate decarboxylase activity (EC 4.1.1.20)
Where:
  meso-diaminopimelate = meso-2,6-diaminopimelic acid
  L-Lys = L-lysinium(1+)

Members (14): LOC102700875, LOC102703015, LOC102713054, LOC102715505, LOC102716143, LOC102716485, LOC102722085, OB01G51590, OB02G23320, OB03G41970, OB03G48000, OB04G14290, OB04G29420, OB09G12600